# Novobiocin biosynthesis - Leucobacter coleopterorum
KEGG pathway leb00401
Organism: Leucobacter coleopterorum (Prokaryotes > Bacteria > Actinomycetota > Leucobacter)
The steps and any description are KEGG's general ones. This genome's genes are matched to them by orthology.
Only part of this genome's gene assignments is listed here.
Class: Metabolism > Biosynthesis of other secondary metabolites

Reactions
L-Tyrosine <=> 3-(4-Hydroxyphenyl)pyruvate. L-Tyrosine + 2-Oxoglutarate <=> 3-(4-Hydroxyphenyl)pyruvate + L-Glutamate (R00734, EC 2.6.1.1). Catalysed by aspartate aminotransferase: G7066_13710.
